L-homocysteine biosynthesis in Asparagus officinalis

Class: Amino-acid biosynthesis. Proteins placed by automatic annotation (unreviewed entries).

Sub-pathway: L-homocysteine from S-adenosyl-L-homocysteine
Step 1 of 1: adenosylhomocysteinase (EC 3.13.2.1). Genes: A4U43_C09F12150 (A0A5P1E7G5), A4U43_C02F15540 (A0A5P1FIQ7)
  S-adenosyl-L-homocysteine + H2O = L-homocysteine + adenosine [RHEA:21708]
